L-phenylalanine biosynthesis in Martinezella miluonensis

Class: Amino-acid biosynthesis. Proteins placed by automatic annotation (unreviewed entries).

Sub-pathway: phenylpyruvate from prephenate
Step 1 of 1: prephenate dehydratase (EC 4.2.1.51). Genes: GA0061102_106727 (A0A1C3X915)
  prephenate + H(+) = 3-phenylpyruvate + CO2 + H2O [RHEA:21648]
